Organism: Halogeometricum pallidum JCM 14848. Proteins placed by automatic annotation (unreviewed entries).

Sub-pathway: (R)-mevalonate from acetyl-CoA
Step 3 of 3: hydroxymethylglutaryl-CoA reductase (NADPH) (EC 1.1.1.34). Genes: C474_05645 (M0DHB1)
  (R)-mevalonate + 2 NADP(+) + CoA = (3S)-3-hydroxy-3-methylglutaryl-CoA + 2 NADPH + 2 H(+) [RHEA:15989]

Pathway: (R)-mevalonate biosynthesis (metabolic intermediate biosynthesis) in Halogeometricum pallidum JCM 14848.
